Organism: Calidris pygmaea. Proteins placed by automatic annotation (unreviewed entries).

Sub-pathway: (N(omega)-L-arginino)succinate from L-aspartate and L-citrulline
Step 1 of 1: argininosuccinate synthase (EC 6.3.4.5). Genes: ENSCPGG00000013766.1 (A0A8C3K9I0)
  L-citrulline + L-aspartate + ATP = 2-(N(omega)-L-arginino)succinate + AMP + diphosphate + H(+) [RHEA:10932]

Sub-pathway: L-ornithine and urea from L-arginine
Step 1 of 1: arginase (EC 3.5.3.1). Genes: ENSCPGG00000007539.1 (A0A8C3JNW4)
  L-arginine + H2O = urea + L-ornithine [RHEA:20569]

Not placed at a step:
Other members. Genes: ENSCPGG00000015787.1 (A0A8C3KES4)

Pathway: urea cycle (nitrogen metabolism) in Calidris pygmaea.
